A KEGG organism pathway
Organism: Mastomys coucha (southern multimammate mouse) (Eukaryotes > Animals > Mammals > Rodents)
The steps and any description are KEGG's general ones. This genome's genes are matched to them by orthology.

Interactions and regulation (reference wiring, genes placed by orthology):
  Egf activates Egfr, the complex of Erbb2 + Egfr and the complex of Egfr + Erbb3.
  The complex of Erbb2 + Egfr activates Jak1/Jak2, Src, Gab1, Plcg1/Plcg2 and Shc1 group (Shc1, Shc2, Shc3, Shc4).
  Src activates Stat3 by phosphorylation.
  Jak1/Jak2 activates Stat3 by phosphorylation.
  Stat3 binds Stat3.
  Gab1 activates Pik3cb group (Pik3cb, Pik3ca, Pik3cd, Pik3r2, Pik3r1, Pik3r3).
  Pik3cb group activates Phosphatidylinositol-3,4,5-trisphosphate.
  Phosphatidylinositol-3,4,5-trisphosphate activates Akt1/Akt2/Akt3.
  Akt1/Akt2/Akt3 activates Mtor by phosphorylation.
  Akt1/Akt2/Akt3 inhibits Bad, Gsk3b and Foxo3 by phosphorylation.
  Foxo3 induces expression of Bcl2l11.
  Mtor activates Rps6kb1/Rps6kb2 by phosphorylation.
  Mtor inhibits Eif4ebp1 by phosphorylation.
  Rps6kb1/Rps6kb2 activates Rps6.
  Eif4ebp1 inhibits Eif4e1b/Eif4e2/Eif4e.
  Shc1 group activates Grb2.
  Grb2 activates Sos1/Sos2.
  Sos1/Sos2 activates Kras/Nras.
  Kras/Nras activates Braf/Raf1/Araf.
  Braf/Raf1/Araf activates Map2k1/Map2k2 by phosphorylation.
  Map2k1/Map2k2 activates Mapk6/Mapk1/Mapk3 by phosphorylation.
  Mapk6/Mapk1/Mapk3 inhibits Bcl2l11 by phosphorylation.
  Bcl2l11 activates Bax.
  Bcl2l11 inhibits Bcl2l1 and Bcl2.
  Bcl2l1 inhibits Bax.
  Bcl2 inhibits Bax.
  Plcg1/Plcg2 activates Diacylglycerol.
  Diacylglycerol activates Prkca/Prkcb/Prkcg.
  Prkca/Prkcb/Prkcg indirectly activates Braf/Raf1/Araf.
  Egfr activates Jak1/Jak2, Src, Gab1, Plcg1/Plcg2 and Shc1 group.
  The complex of Egfr + Erbb3 activates Jak1/Jak2, Src, Gab1, Plcg1/Plcg2 and Shc1 group.
  Tgfa activates Egfr, the complex of Erbb2 + Egfr and the complex of Egfr + Erbb3.
  Gefitinib (JP19/USAN/INN) inhibits Egfr (this link is lost in the disease state).
  Erlotinib (INN) inhibits Egfr (this link is lost in the disease state).
  Nrg1/Nrg2 activates the complex of Egfr + Erbb3 and the complex of Erbb3 + Erbb2.
  The complex of Erbb3 + Erbb2 activates Jak1/Jak2, Src, Gab1, Plcg1/Plcg2 and Shc1 group.
  Pten inhibits Phosphatidylinositol-3,4,5-trisphosphate (this link is lost in the disease state).
  Hgf activates the complex of Met + Erbb3 and Met.
  Met activates Erbb3 by phosphorylation.
  Met activates Jak1/Jak2, Src, Gab1, Plcg1/Plcg2 and Shc1 group.
  The complex of Met + Erbb3 activates Jak1/Jak2, Src, Gab1, Plcg1/Plcg2 and Shc1 group.
  Igf1 activates Igf1r.
  Igf1r activates Jak1/Jak2, Src, Gab1, Plcg1/Plcg2 and Shc1 group.
  116074720 [VEGFA] activates Kdr.
  Kdr activates Jak1/Jak2, Src, Gab1, Plcg1/Plcg2 and Shc1 group.
  Pdgfa group (Pdgfa, Pdgfb, Pdgfd, Pdgfc) activates Pdgfra/Pdgfrb.
  Pdgfra/Pdgfrb activates Jak1/Jak2, Src, Gab1, Plcg1/Plcg2 and Shc1 group.
  Nf1 inhibits Kras/Nras (this link is lost in the disease state).
  Fgf2 activates Fgfr2/Fgfr3.
  Fgfr2/Fgfr3 activates Jak1/Jak2, Src, Gab1, Plcg1/Plcg2 and Shc1 group.
  Gas6 activates Axl.
  Axl activates Jak1/Jak2, Src, Gab1, Plcg1/Plcg2 and Shc1 group.
  Il6 activates Il6r.
  Il6r activates Jak1/Jak2, Src, Gab1, Plcg1/Plcg2 and Shc1 group.

Genes:
  Pik3cb (116073929): phosphatidylinositol 4,5-bisphosphate 3-kinase catalytic subunit beta isoform isoform X1 [K00922; EC 2.7.1.153]
  Pik3ca (116095058): phosphatidylinositol 4,5-bisphosphate 3-kinase catalytic subunit alpha isoform isoform X1 [K00922; EC 2.7.1.153]
  Pik3cd (116097037): phosphatidylinositol 4,5-bisphosphate 3-kinase catalytic subunit delta isoform isoform X1 [K00922; EC 2.7.1.153]
  Pten (116103746): phosphatidylinositol 3,4,5-trisphosphate 3-phosphatase and dual-specificity protein phosphatase PTEN [K01110; EC 3.1.3.16, 3.1.3.48, 3.1.3.67]
  Plcg1 (116091317): 1-phosphatidylinositol 4,5-bisphosphate phosphodiesterase gamma-1 isoform X1 [K01116; EC 3.1.4.11]
  Bad (116103467): bcl2-associated agonist of cell death isoform X1 [K02158]
  Bax (116102201): apoptosis regulator BAX isoform X1 [K02159]
  Bcl2 (116097315): apoptosis regulator Bcl-2 [K02161]
  Pik3r2 (116069491): phosphatidylinositol 3-kinase regulatory subunit beta [K02649]
  Pik3r1 (116083721): phosphatidylinositol 3-kinase regulatory subunit alpha isoform X1 [K02649]
  Pik3r3 (116096465): phosphatidylinositol 3-kinase regulatory subunit gamma isoform X1 [K02649]
  Prkca (116076783): protein kinase C alpha type isoform X1 [K02677; EC 2.7.11.13]
  Rps6 (116096209): 40S ribosomal protein S6 [K02991]
  Gsk3b (116085894): glycogen synthase kinase-3 beta isoform X1 [K03083; EC 2.7.11.26]
  Sos1 (116080813): son of sevenless homolog 1 [K03099]
  Sos2 (116080934): son of sevenless homolog 2 isoform X1 [K03099]
  Eif4e1b (116081759): eukaryotic translation initiation factor 4E type 1B [K03259]
  Eif4e2 (116088713): eukaryotic translation initiation factor 4E type 2 isoform X1 [K03259]
  Eif4e (116093849): eukaryotic translation initiation factor 4E [K03259]
  Egf (116093773): pro-epidermal growth factor [K04357]
  Pdgfa (116068639): platelet-derived growth factor subunit A isoform X1 [K04359]
  Egfr (116071392): epidermal growth factor receptor [K04361; EC 2.7.10.1]
  Pdgfra (116071260): platelet-derived growth factor receptor alpha isoform X1 [K04363; EC 2.7.10.1]
  Grb2 (116076719): growth factor receptor-bound protein 2 [K04364]
  Braf (116098774): serine/threonine-protein kinase B-raf isoform X1 [K04365; EC 2.7.11.1]
  Raf1 (116099433): RAF proto-oncogene serine/threonine-protein kinase isoform X1 [K04366; EC 2.7.11.1]
  Map2k1 (116073764): dual specificity mitogen-activated protein kinase kinase 1 [K04368; EC 2.7.12.2]
  Map2k2 (116076013): dual specificity mitogen-activated protein kinase kinase 2 isoform X1 [K04369; EC 2.7.12.2]
  Mapk6 (116073648): mitogen-activated protein kinase 6 [K04371; EC 2.7.11.24]
  Mapk1 (116085641): mitogen-activated protein kinase 1 [K04371; EC 2.7.11.24]
  Mapk3 (116102969): mitogen-activated protein kinase 3 [K04371; EC 2.7.11.24]
  Jak2 (116103711): tyrosine-protein kinase JAK2 isoform X1 [K04447; EC 2.7.10.2]
  Akt1 (116079779): RAC-alpha serine/threonine-protein kinase [K04456; EC 2.7.11.1]
  Akt2 (116101889): RAC-beta serine/threonine-protein kinase [K04456; EC 2.7.11.1]
  Akt3 (116104026): RAC-gamma serine/threonine-protein kinase isoform X1 [K04456; EC 2.7.11.1]
  Bcl2l1 (116091179): bcl-2-like protein 1 [K04570]
  Rps6kb1 (116079205): ribosomal protein S6 kinase beta-1 isoform X1 [K04688; EC 2.7.11.1]
  Rps6kb2 (116103319): ribosomal protein S6 kinase beta-2 isoform X1 [K04688; EC 2.7.11.1]
  Stat3 (116076801): signal transducer and activator of transcription 3 isoform X1 [K04692]
  Il6r (116093191): interleukin-6 receptor subunit alpha isoform X1 [K05055]
  Erbb2 (116077605): receptor tyrosine-protein kinase erbB-2 isoform X1 [K05083; EC 2.7.10.1]
  Erbb3 (116076169): receptor tyrosine-protein kinase erbB-3 isoform X1 [K05084; EC 2.7.10.1]
  Igf1r (116102373): insulin-like growth factor 1 receptor isoform X1 [K05087; EC 2.7.10.1]
  Pdgfrb (116087226): platelet-derived growth factor receptor beta isoform X1 [K05089; EC 2.7.10.1]
  Fgfr2 (116103077): fibroblast growth factor receptor 2 isoform X1 [K05093; EC 2.7.10.1]
  Fgfr3 (116069961): fibroblast growth factor receptor 3 isoform X1 [K05094; EC 2.7.10.1]
  Kdr (116071284): vascular endothelial growth factor receptor 2 [K05098; EC 2.7.10.1]
  Met (116098601): hepatocyte growth factor receptor isoform X1 [K05099; EC 2.7.10.1]
  Axl (116101859): tyrosine-protein kinase receptor UFO isoform X1 [K05115; EC 2.7.10.1]
  Il6 (116097436): interleukin-6 [K05405]
  116074720: vascular endothelial growth factor A [K05448]
  Pdgfd (116072446): platelet-derived growth factor D isoform X1 [K05450]
  Pdgfc (116093026): platelet-derived growth factor C [K05450]
  Nrg1 (116069118): pro-neuregulin-1, membrane-bound isoform isoform X1 [K05455]
  Nrg2 (116087005): pro-neuregulin-2, membrane-bound isoform isoform X1 [K05456]
  Igf1 (116076407): insulin-like growth factor I isoform X1 [K05459]
  Hgf (116097489): hepatocyte growth factor isoform X1 [K05460]
  Gas6 (116068938): growth arrest-specific protein 6 [K05464]
  Src (116091289): proto-oncogene tyrosine-protein kinase Src isoform X1 [K05704; EC 2.7.10.2]
  Plcg2 (116070251): 1-phosphatidylinositol 4,5-bisphosphate phosphodiesterase gamma-2 isoform X1 [K05859; EC 3.1.4.11]
  Shc1 (116093178): SHC-transforming protein 1 isoform X1 [K06279]
  Mtor (116097015): serine/threonine-protein kinase mTOR isoform X1 [K07203; EC 2.7.11.1]
  Eif4ebp1 (116069093): eukaryotic translation initiation factor 4E-binding protein 1 [K07205]
  Kras (116099791): GTPase KRas isoform X1 [K07827]
  Nras (116093530): GTPase NRas [K07828]
  Nf1 (116079194): neurofibromin isoform X1 [K08052]
  Tgfa (116099176): protransforming growth factor alpha isoform X1 [K08774]
  Araf (116073820): serine/threonine-protein kinase A-Raf [K08845; EC 2.7.11.1]
  Foxo3 (116075286): forkhead box protein O3 [K09408]
  Gab1 (116069645): GRB2-associated-binding protein 1 isoform X1 [K09593]
  Jak1 (116096295): tyrosine-protein kinase JAK1 [K11217; EC 2.7.10.2]
  Bcl2l11 (116090896): bcl-2-like protein 11 isoform X1 [K16341]
  Pdgfb (116076069): platelet-derived growth factor subunit B isoform X1 [K17386]
  Shc2 (116076241): SHC-transforming protein 2 isoform X1 [K17447]
  Shc3 (116081462): SHC-transforming protein 3 [K17448]
  Shc4 (116090849): SHC-transforming protein 4 [K17449]
  Fgf2 (116095116): fibroblast growth factor 2 isoform X1 [K18497]
  Prkcb (116102917): protein kinase C beta type isoform X1 [K19662; EC 2.7.11.13]
  Prkcg (116101512): protein kinase C gamma type isoform X1 [K19663; EC 2.7.11.13]

Name of this pathway: EGFR tyrosine kinase inhibitor resistance - Mastomys coucha (southern multimammate mouse)
KEGG pathway mcoc01521
Class: Human Diseases > Drug resistance: antineoplastic

EGFR is a tyrosine kinase that participates in the regulation of cellular homeostasis. EGFR also serves as a stimulus for cancer growth. EGFR gene mutations and protein overexpression, both of which activate down- stream pathways, are associated with cancers, especially lung cancer. Several tyrosine kinase inhibitor (TKI) therapies against EGFR are currently administered and are initially effective in cancer patients who have EGFR mutations or aberrant activation of EGFR. However, the development of TKI resistance is common and results in the recurrence of tumors. Studies over the last decade have identified mechanisms that drive resistance to EGFR TKI treatment. Most outstanding mechanisms are: the secondary EGFR mutation (T790M), activation of alternative pathways (c-Met, HGF, AXL), aberrance of the downstream pathways (K-RAS mutations, loss of PTEN), impairment of the EGFR-TKIs-mediated apoptosis pathway (BCL2-like 11/BIM deletion polymorphism), histologic transformation, etc.

Related pathways:
  MAPK signaling pathway; ErbB signaling pathway; mTOR signaling pathway; PI3K-Akt signaling pathway; Apoptosis; JAK-STAT signaling pathway; Pancreatic cancer; Glioma; Non-small cell lung cancer
